One subsystem of ecHumanGEM (ecModels, model), a genome-scale metabolic model of Homo sapiens: 1488 reactions and 71 genes (part 1 of 7).

1. (arm)
   2 H+ + O2 + testosterone => pmet_HMR_2029  (cytosol)
   Genes: CYP3A43 or CYP2D6 or CYP3A5 or CYP2C18 or CYP2E1 or CYP2J2 or CYP19A1 or CYP1B1 or CYP2C9 or CYP2C8 or CYP1A1 or CYP1A2 or CYP4B1 or CYP2U1 or CYP3A4 or CYP3A7 or CYP2C19 or CYP2S1 or CYP4F11 or CYP4Z1 or CYP4F12 or CYP4X1 or CYP4F8 or CYP2B6 or CYP2F1 or CYP2A13 or CYP2A7 or CYP2A6 or CYP3A7-CYP3A51P

2. (No1)
   2.1701e-06 prot_Q9HB55 + pmet_HMR_2029 => 19-hydroxytestosterone + H2O  (cytosol)
   Genes: CYP3A43

3. (arm)
   19-hydroxytestosterone + 2 H+ + O2 => pmet_HMR_2030  (cytosol)
   Genes: CYP3A43 or CYP2D6 or CYP3A5 or CYP2C18 or CYP2E1 or CYP2J2 or CYP19A1 or CYP1B1 or CYP2C9 or CYP2C8 or CYP1A1 or CYP1A2 or CYP4B1 or CYP2U1 or CYP3A4 or CYP3A7 or CYP2C19 or CYP2S1 or CYP4F11 or CYP4Z1 or CYP4F12 or CYP4X1 or CYP4F8 or CYP2B6 or CYP2F1 or CYP2A13 or CYP2A7 or CYP2A6 or CYP3A7-CYP3A51P

4. (No1)
   2.1701e-06 prot_Q9HB55 + pmet_HMR_2030 => 19-oxo-testosterone + 2 H2O  (cytosol)
   Genes: CYP3A43

5. (arm)
   19-oxo-testosterone + NADPH + O2 => pmet_HMR_2031  (cytosol)
   Genes: CYP3A43 or CYP2D6 or CYP3A5 or CYP2C18 or CYP2E1 or CYP2J2 or CYP19A1 or CYP1B1 or CYP2C9 or CYP2C8 or CYP1A1 or CYP1A2 or CYP4B1 or CYP2U1 or CYP3A4 or CYP3A7 or CYP2C19 or CYP2S1 or CYP4F11 or CYP4Z1 or CYP4F12 or CYP4X1 or CYP4F8 or CYP2B6 or CYP2F1 or CYP2A13 or CYP2A7 or CYP2A6 or CYP3A7-CYP3A51P

6. (No1)
   0.00010808 prot_Q9HB55 + pmet_HMR_2031 => estradiol-17beta + formate + H2O + NADP+  (cytosol)
   Genes: CYP3A43

7. (arm)
   estradiol-17beta + H+ + NADPH + O2 => pmet_HMR_2042  (cytosol)
   Genes: CYP3A43 or CYP2D6 or CYP3A5 or CYP2C18 or CYP2E1 or CYP2J2 or CYP19A1 or CYP1B1 or CYP2C9 or CYP2C8 or CYP1A1 or CYP1A2 or CYP4B1 or CYP2U1 or CYP3A4 or CYP3A7 or CYP2C19 or CYP2S1 or CYP4F11 or CYP4Z1 or CYP4F12 or CYP4X1 or CYP4F8 or CYP2B6 or CYP2F1 or CYP2A13 or CYP2A7 or CYP2A6

8. (No1)
   0.00010808 prot_Q9HB55 + pmet_HMR_2042 => 2-hydroxyestradiol-17beta + H2O + NADP+  (cytosol)
   Genes: CYP3A43

9. (arm)
   2-hydroxyestradiol-17beta + SAM => pmet_HMR_2045  (cytosol)
   Genes: COMT or LRRC51 or TOMT

10. (No1)
   0.00028058 prot_P21964 + pmet_HMR_2045 => 2-methoxyestradiol-17beta + H+ + SAH  (cytosol)
   Genes: COMT

11. (reversible) (arm)
   2-methoxyestradiol-17beta + H+ + SAH => pmet_HMR_2045_REV  (cytosol)
   Genes: COMT or LRRC51 or TOMT

12. (reversible) (No1)
   0.00028058 prot_P21964 + pmet_HMR_2045_REV => 2-hydroxyestradiol-17beta + SAM  (cytosol)
   Genes: COMT

13. (reversible) (arm)
   2-hydroxyestradiol-17beta + SAM => pmet_HMR_2044_REV  (cytosol)
   Genes: COMT or LRRC51 or TOMT

14. (reversible) (No1)
   0.00028058 prot_P21964 + pmet_HMR_2044_REV => 2-hydroxy-3-methoxy-17beta-estradiol + H+ + SAH  (cytosol)
   Genes: COMT

15. (arm)
   2-hydroxy-3-methoxy-17beta-estradiol + H+ + SAH => pmet_HMR_2044  (cytosol)
   Genes: COMT or LRRC51 or TOMT

16. (No1)
   0.00028058 prot_P21964 + pmet_HMR_2044 => 2-hydroxyestradiol-17beta + SAM  (cytosol)
   Genes: COMT

17. (reversible) (arm)
   2-hydroxyestradiol-17beta + H+ + H2O2 => pmet_HMR_2099_REV  (cytosol)
   Genes: MPO or TPO or PRDX6 or EPX or LPO

18. (reversible) (No1)
   8.6806e-07 prot_P05164 + pmet_HMR_2099_REV => 17beta-estradiol-2,3-semiquinone + 2 H2O  (cytosol)
   Genes: MPO

19. HMR_2102
   17beta-estradiol-2,3-semiquinone + O2 => 17beta-estradiol-2,3-quinone + H+ + O2-  (cytosol)

20. (arm)
   17beta-estradiol-2,3-quinone + GSH => pmet_HMR_2106  (cytosol)
   Genes: MGST1 or GSTO2 or GSTP1 or MGST2 or GSTT2 or GSTZ1 or GSTT2B or GSTM1 or GSTM5 or GSTM3 or MGST3 or GSTO1 or HPGDS or GSTM4 or GSTA4 or GSTA3 or GSTA5 or GSTK1 or GSTM2 or GSTA1 or GSTA2

21. (No1)
   2.0276e-07 prot_P10620 + pmet_HMR_2106 => 2-hydroxy-17beta-estradiol-4-S-glutathione  (cytosol)
   Genes: MGST1

22. (reversible) (arm)
   2-hydroxy-17beta-estradiol-4-S-glutathione => pmet_HMR_2106_REV  (cytosol)
   Genes: MGST1 or GSTO2 or GSTP1 or MGST2 or GSTT2 or GSTZ1 or GSTT2B or GSTM1 or GSTM5 or GSTM3 or MGST3 or GSTO1 or HPGDS or GSTM4 or GSTA4 or GSTA3 or GSTA5 or GSTK1 or GSTM2 or GSTA1 or GSTA2

23. (reversible) (No1)
   2.8935e-08 prot_P10620 + pmet_HMR_2106_REV => 17beta-estradiol-2,3-quinone + GSH  (cytosol)
   Genes: MGST1

24. (arm)
   17beta-estradiol-2,3-quinone + GSH => pmet_HMR_2110  (cytosol)
   Genes: MGST1 or GSTO2 or GSTP1 or MGST2 or GSTT2 or GSTZ1 or GSTT2B or GSTM1 or GSTM5 or GSTM3 or MGST3 or GSTO1 or HPGDS or GSTM4 or GSTA4 or GSTA3 or GSTA5 or GSTK1 or GSTM2 or GSTA1 or GSTA2

25. (No1)
   2.0276e-07 prot_P10620 + pmet_HMR_2110 => 2-hydroxy-17beta-estradiol-1-S-glutathione  (cytosol)
   Genes: MGST1

26. (reversible) (arm)
   2-hydroxy-17beta-estradiol-1-S-glutathione => pmet_HMR_2110_REV  (cytosol)
   Genes: MGST1 or GSTO2 or GSTP1 or MGST2 or GSTT2 or GSTZ1 or GSTT2B or GSTM1 or GSTM5 or GSTM3 or MGST3 or GSTO1 or HPGDS or GSTM4 or GSTA4 or GSTA3 or GSTA5 or GSTK1 or GSTM2 or GSTA1 or GSTA2

27. (reversible) (No1)
   2.8935e-08 prot_P10620 + pmet_HMR_2110_REV => 17beta-estradiol-2,3-quinone + GSH  (cytosol)
   Genes: MGST1

28. (arm)
   17beta-estradiol-3,4-quinone + GSH => pmet_HMR_2095  (cytosol)
   Genes: MGST1 or GSTO2 or GSTP1 or MGST2 or GSTT2 or GSTZ1 or GSTT2B or GSTM1 or GSTM5 or GSTM3 or MGST3 or GSTO1 or HPGDS or GSTM4 or GSTA4 or GSTA3 or GSTA5 or GSTK1 or GSTM2 or GSTA1 or GSTA2

29. (No1)
   2.0276e-07 prot_P10620 + pmet_HMR_2095 => 4-hydroxy-17beta-estradiol-2-S-glutathione  (cytosol)
   Genes: MGST1

30. (reversible) (arm)
   4-hydroxy-17beta-estradiol-2-S-glutathione => pmet_HMR_2095_REV  (cytosol)
   Genes: MGST1 or GSTO2 or GSTP1 or MGST2 or GSTT2 or GSTZ1 or GSTT2B or GSTM1 or GSTM5 or GSTM3 or MGST3 or GSTO1 or HPGDS or GSTM4 or GSTA4 or GSTA3 or GSTA5 or GSTK1 or GSTM2 or GSTA1 or GSTA2

31. (reversible) (No1)
   2.8935e-08 prot_P10620 + pmet_HMR_2095_REV => 17beta-estradiol-3,4-quinone + GSH  (cytosol)
   Genes: MGST1

32. (reversible) (arm)
   estrone-2,3-quinone + GSH => pmet_HMR_2068_REV  (cytosol)
   Genes: MGST1 or GSTO2 or GSTP1 or MGST2 or GSTT2 or GSTZ1 or GSTT2B or GSTM1 or GSTM5 or GSTM3 or MGST3 or GSTO1 or HPGDS or GSTM4 or GSTA4 or GSTA3 or GSTA5 or GSTK1 or GSTM2 or GSTA1 or GSTA2

33. (reversible) (No1)
   2.0276e-07 prot_P10620 + pmet_HMR_2068_REV => 2-hydroxyestrone-1-S-glutathione  (cytosol)
   Genes: MGST1

34. (arm)
   2-hydroxyestrone-1-S-glutathione => pmet_HMR_2068  (cytosol)
   Genes: MGST1 or GSTO2 or GSTP1 or MGST2 or GSTT2 or GSTZ1 or GSTT2B or GSTM1 or GSTM5 or GSTM3 or MGST3 or GSTO1 or HPGDS or GSTM4 or GSTA4 or GSTA3 or GSTA5 or GSTK1 or GSTM2 or GSTA1 or GSTA2

35. (No1)
   2.8935e-08 prot_P10620 + pmet_HMR_2068 => estrone-2,3-quinone + GSH  (cytosol)
   Genes: MGST1

36. (reversible) (arm)
   estrone-2,3-quinone + GSH => pmet_HMR_2072_REV  (cytosol)
   Genes: MGST1 or GSTO2 or GSTP1 or MGST2 or GSTT2 or GSTZ1 or GSTT2B or GSTM1 or GSTM5 or GSTM3 or MGST3 or GSTO1 or HPGDS or GSTM4 or GSTA4 or GSTA3 or GSTA5 or GSTK1 or GSTM2 or GSTA1 or GSTA2

37. (reversible) (No1)
   2.0276e-07 prot_P10620 + pmet_HMR_2072_REV => 2-hydroxyestrone-4-S-glutathione  (cytosol)
   Genes: MGST1

38. (arm)
   2-hydroxyestrone-4-S-glutathione => pmet_HMR_2072  (cytosol)
   Genes: MGST1 or GSTO2 or GSTP1 or MGST2 or GSTT2 or GSTZ1 or GSTT2B or GSTM1 or GSTM5 or GSTM3 or MGST3 or GSTO1 or HPGDS or GSTM4 or GSTA4 or GSTA3 or GSTA5 or GSTK1 or GSTM2 or GSTA1 or GSTA2

39. (No1)
   2.8935e-08 prot_P10620 + pmet_HMR_2072 => estrone-2,3-quinone + GSH  (cytosol)
   Genes: MGST1

40. (reversible) (arm)
   estrone-3,4-quinone + GSH => pmet_HMR_2083_REV  (cytosol)
   Genes: MGST1 or GSTO2 or GSTP1 or MGST2 or GSTT2 or GSTZ1 or GSTT2B or GSTM1 or GSTM5 or GSTM3 or MGST3 or GSTO1 or HPGDS or GSTM4 or GSTA4 or GSTA3 or GSTA5 or GSTK1 or GSTM2 or GSTA1 or GSTA2

41. (reversible) (No1)
   2.0276e-07 prot_P10620 + pmet_HMR_2083_REV => 4-hydroxyestrone-2-S-glutathione  (cytosol)
   Genes: MGST1

42. (arm)
   4-hydroxyestrone-2-S-glutathione => pmet_HMR_2083  (cytosol)
   Genes: MGST1 or GSTO2 or GSTP1 or MGST2 or GSTT2 or GSTZ1 or GSTT2B or GSTM1 or GSTM5 or GSTM3 or MGST3 or GSTO1 or HPGDS or GSTM4 or GSTA4 or GSTA3 or GSTA5 or GSTK1 or GSTM2 or GSTA1 or GSTA2

43. (No1)
   2.8935e-08 prot_P10620 + pmet_HMR_2083 => estrone-3,4-quinone + GSH  (cytosol)
   Genes: MGST1

44. (No2)
   2.8935e-08 prot_Q9H4Y5 + pmet_HMR_2083 => estrone-3,4-quinone + GSH  (cytosol)
   Genes: GSTO2

45. (No3)
   2.8935e-08 prot_P09211 + pmet_HMR_2083 => estrone-3,4-quinone + GSH  (cytosol)
   Genes: GSTP1

46. (No4)
   2.8935e-08 prot_Q99735 + pmet_HMR_2083 => estrone-3,4-quinone + GSH  (cytosol)
   Genes: MGST2

47. (No5)
   2.8935e-08 prot_O43708 + pmet_HMR_2083 => estrone-3,4-quinone + GSH  (cytosol)
   Genes: GSTZ1

48. (No6)
   2.8935e-08 prot_P0CG30 + pmet_HMR_2083 => estrone-3,4-quinone + GSH  (cytosol)
   Genes: GSTT2B

49. (No7)
   2.8935e-08 prot_P09488 + pmet_HMR_2083 => estrone-3,4-quinone + GSH  (cytosol)
   Genes: GSTM1

50. (No8)
   2.8935e-08 prot_P46439 + pmet_HMR_2083 => estrone-3,4-quinone + GSH  (cytosol)
   Genes: GSTM5

51. (No9)
   2.8935e-08 prot_P21266 + pmet_HMR_2083 => estrone-3,4-quinone + GSH  (cytosol)
   Genes: GSTM3

52. (No10)
   2.8935e-08 prot_O14880 + pmet_HMR_2083 => estrone-3,4-quinone + GSH  (cytosol)
   Genes: MGST3

53. (No11)
   2.8935e-08 prot_P78417 + pmet_HMR_2083 => estrone-3,4-quinone + GSH  (cytosol)
   Genes: GSTO1

54. (No12)
   2.8935e-08 prot_O60760 + pmet_HMR_2083 => estrone-3,4-quinone + GSH  (cytosol)
   Genes: HPGDS

55. (No13)
   2.8935e-08 prot_Q03013 + pmet_HMR_2083 => estrone-3,4-quinone + GSH  (cytosol)
   Genes: GSTM4

56. (No14)
   2.8935e-08 prot_O15217 + pmet_HMR_2083 => estrone-3,4-quinone + GSH  (cytosol)
   Genes: GSTA4

57. (No15)
   2.8935e-08 prot_Q16772 + pmet_HMR_2083 => estrone-3,4-quinone + GSH  (cytosol)
   Genes: GSTA3

58. (No16)
   2.8935e-08 prot_Q7RTV2 + pmet_HMR_2083 => estrone-3,4-quinone + GSH  (cytosol)
   Genes: GSTA5

59. (No17)
   2.8935e-08 prot_Q9Y2Q3 + pmet_HMR_2083 => estrone-3,4-quinone + GSH  (cytosol)
   Genes: GSTK1

60. (No18)
   2.8935e-08 prot_P28161 + pmet_HMR_2083 => estrone-3,4-quinone + GSH  (cytosol)
   Genes: GSTM2

61. (No19)
   2.8935e-08 prot_P08263 + pmet_HMR_2083 => estrone-3,4-quinone + GSH  (cytosol)
   Genes: GSTA1

62. (No20)
   2.8935e-08 prot_P09210 + pmet_HMR_2083 => estrone-3,4-quinone + GSH  (cytosol)
   Genes: GSTA2

63. (reversible) (No2)
   2.0276e-07 prot_Q9H4Y5 + pmet_HMR_2083_REV => 4-hydroxyestrone-2-S-glutathione  (cytosol)
   Genes: GSTO2

64. (reversible) (No3)
   2.0276e-07 prot_P09211 + pmet_HMR_2083_REV => 4-hydroxyestrone-2-S-glutathione  (cytosol)
   Genes: GSTP1

65. (reversible) (No4)
   2.0276e-07 prot_Q99735 + pmet_HMR_2083_REV => 4-hydroxyestrone-2-S-glutathione  (cytosol)
   Genes: MGST2

66. (reversible) (No5)
   2.0276e-07 prot_O43708 + pmet_HMR_2083_REV => 4-hydroxyestrone-2-S-glutathione  (cytosol)
   Genes: GSTZ1

67. (reversible) (No6)
   2.0276e-07 prot_P0CG30 + pmet_HMR_2083_REV => 4-hydroxyestrone-2-S-glutathione  (cytosol)
   Genes: GSTT2B

68. (reversible) (No7)
   2.0276e-07 prot_P09488 + pmet_HMR_2083_REV => 4-hydroxyestrone-2-S-glutathione  (cytosol)
   Genes: GSTM1

69. (reversible) (No8)
   2.0276e-07 prot_P46439 + pmet_HMR_2083_REV => 4-hydroxyestrone-2-S-glutathione  (cytosol)
   Genes: GSTM5

70. (reversible) (No9)
   2.0276e-07 prot_P21266 + pmet_HMR_2083_REV => 4-hydroxyestrone-2-S-glutathione  (cytosol)
   Genes: GSTM3

71. (reversible) (No10)
   2.0276e-07 prot_O14880 + pmet_HMR_2083_REV => 4-hydroxyestrone-2-S-glutathione  (cytosol)
   Genes: MGST3

72. (reversible) (No11)
   2.0276e-07 prot_P78417 + pmet_HMR_2083_REV => 4-hydroxyestrone-2-S-glutathione  (cytosol)
   Genes: GSTO1

73. (reversible) (No12)
   2.0276e-07 prot_O60760 + pmet_HMR_2083_REV => 4-hydroxyestrone-2-S-glutathione  (cytosol)
   Genes: HPGDS

74. (reversible) (No13)
   2.0276e-07 prot_Q03013 + pmet_HMR_2083_REV => 4-hydroxyestrone-2-S-glutathione  (cytosol)
   Genes: GSTM4

75. (reversible) (No14)
   2.0276e-07 prot_O15217 + pmet_HMR_2083_REV => 4-hydroxyestrone-2-S-glutathione  (cytosol)
   Genes: GSTA4

76. (reversible) (No15)
   2.0276e-07 prot_Q16772 + pmet_HMR_2083_REV => 4-hydroxyestrone-2-S-glutathione  (cytosol)
   Genes: GSTA3

77. (reversible) (No16)
   2.0276e-07 prot_Q7RTV2 + pmet_HMR_2083_REV => 4-hydroxyestrone-2-S-glutathione  (cytosol)
   Genes: GSTA5

78. (reversible) (No17)
   2.0276e-07 prot_Q9Y2Q3 + pmet_HMR_2083_REV => 4-hydroxyestrone-2-S-glutathione  (cytosol)
   Genes: GSTK1

79. (reversible) (No18)
   2.0276e-07 prot_P28161 + pmet_HMR_2083_REV => 4-hydroxyestrone-2-S-glutathione  (cytosol)
   Genes: GSTM2

80. (reversible) (No19)
   2.0276e-07 prot_P08263 + pmet_HMR_2083_REV => 4-hydroxyestrone-2-S-glutathione  (cytosol)
   Genes: GSTA1

81. (reversible) (No20)
   2.0276e-07 prot_P09210 + pmet_HMR_2083_REV => 4-hydroxyestrone-2-S-glutathione  (cytosol)
   Genes: GSTA2

82. (No2)
   2.8935e-08 prot_Q9H4Y5 + pmet_HMR_2072 => estrone-2,3-quinone + GSH  (cytosol)
   Genes: GSTO2

83. (No3)
   2.8935e-08 prot_P09211 + pmet_HMR_2072 => estrone-2,3-quinone + GSH  (cytosol)
   Genes: GSTP1

84. (No4)
   2.8935e-08 prot_Q99735 + pmet_HMR_2072 => estrone-2,3-quinone + GSH  (cytosol)
   Genes: MGST2

85. (No5)
   2.8935e-08 prot_O43708 + pmet_HMR_2072 => estrone-2,3-quinone + GSH  (cytosol)
   Genes: GSTZ1

86. (No6)
   2.8935e-08 prot_P0CG30 + pmet_HMR_2072 => estrone-2,3-quinone + GSH  (cytosol)
   Genes: GSTT2B

87. (No7)
   2.8935e-08 prot_P09488 + pmet_HMR_2072 => estrone-2,3-quinone + GSH  (cytosol)
   Genes: GSTM1

88. (No8)
   2.8935e-08 prot_P46439 + pmet_HMR_2072 => estrone-2,3-quinone + GSH  (cytosol)
   Genes: GSTM5

89. (No9)
   2.8935e-08 prot_P21266 + pmet_HMR_2072 => estrone-2,3-quinone + GSH  (cytosol)
   Genes: GSTM3

90. (No10)
   2.8935e-08 prot_O14880 + pmet_HMR_2072 => estrone-2,3-quinone + GSH  (cytosol)
   Genes: MGST3

91. (No11)
   2.8935e-08 prot_P78417 + pmet_HMR_2072 => estrone-2,3-quinone + GSH  (cytosol)
   Genes: GSTO1

92. (No12)
   2.8935e-08 prot_O60760 + pmet_HMR_2072 => estrone-2,3-quinone + GSH  (cytosol)
   Genes: HPGDS

93. (No13)
   2.8935e-08 prot_Q03013 + pmet_HMR_2072 => estrone-2,3-quinone + GSH  (cytosol)
   Genes: GSTM4

94. (No14)
   2.8935e-08 prot_O15217 + pmet_HMR_2072 => estrone-2,3-quinone + GSH  (cytosol)
   Genes: GSTA4

95. (No15)
   2.8935e-08 prot_Q16772 + pmet_HMR_2072 => estrone-2,3-quinone + GSH  (cytosol)
   Genes: GSTA3

96. (No16)
   2.8935e-08 prot_Q7RTV2 + pmet_HMR_2072 => estrone-2,3-quinone + GSH  (cytosol)
   Genes: GSTA5

97. (No17)
   2.8935e-08 prot_Q9Y2Q3 + pmet_HMR_2072 => estrone-2,3-quinone + GSH  (cytosol)
   Genes: GSTK1

98. (No18)
   2.8935e-08 prot_P28161 + pmet_HMR_2072 => estrone-2,3-quinone + GSH  (cytosol)
   Genes: GSTM2

99. (No19)
   2.8935e-08 prot_P08263 + pmet_HMR_2072 => estrone-2,3-quinone + GSH  (cytosol)
   Genes: GSTA1

100. (No20)
   2.8935e-08 prot_P09210 + pmet_HMR_2072 => estrone-2,3-quinone + GSH  (cytosol)
   Genes: GSTA2

101. (reversible) (No2)
   2.0276e-07 prot_Q9H4Y5 + pmet_HMR_2072_REV => 2-hydroxyestrone-4-S-glutathione  (cytosol)
   Genes: GSTO2

102. (reversible) (No3)
   2.0276e-07 prot_P09211 + pmet_HMR_2072_REV => 2-hydroxyestrone-4-S-glutathione  (cytosol)
   Genes: GSTP1

103. (reversible) (No4)
   2.0276e-07 prot_Q99735 + pmet_HMR_2072_REV => 2-hydroxyestrone-4-S-glutathione  (cytosol)
   Genes: MGST2

104. (reversible) (No5)
   2.0276e-07 prot_O43708 + pmet_HMR_2072_REV => 2-hydroxyestrone-4-S-glutathione  (cytosol)
   Genes: GSTZ1

105. (reversible) (No6)
   2.0276e-07 prot_P0CG30 + pmet_HMR_2072_REV => 2-hydroxyestrone-4-S-glutathione  (cytosol)
   Genes: GSTT2B

106. (reversible) (No7)
   2.0276e-07 prot_P09488 + pmet_HMR_2072_REV => 2-hydroxyestrone-4-S-glutathione  (cytosol)
   Genes: GSTM1

107. (reversible) (No8)
   2.0276e-07 prot_P46439 + pmet_HMR_2072_REV => 2-hydroxyestrone-4-S-glutathione  (cytosol)
   Genes: GSTM5

108. (reversible) (No9)
   2.0276e-07 prot_P21266 + pmet_HMR_2072_REV => 2-hydroxyestrone-4-S-glutathione  (cytosol)
   Genes: GSTM3

109. (reversible) (No10)
   2.0276e-07 prot_O14880 + pmet_HMR_2072_REV => 2-hydroxyestrone-4-S-glutathione  (cytosol)
   Genes: MGST3

110. (reversible) (No11)
   2.0276e-07 prot_P78417 + pmet_HMR_2072_REV => 2-hydroxyestrone-4-S-glutathione  (cytosol)
   Genes: GSTO1

111. (reversible) (No12)
   2.0276e-07 prot_O60760 + pmet_HMR_2072_REV => 2-hydroxyestrone-4-S-glutathione  (cytosol)
   Genes: HPGDS

112. (reversible) (No13)
   2.0276e-07 prot_Q03013 + pmet_HMR_2072_REV => 2-hydroxyestrone-4-S-glutathione  (cytosol)
   Genes: GSTM4

113. (reversible) (No14)
   2.0276e-07 prot_O15217 + pmet_HMR_2072_REV => 2-hydroxyestrone-4-S-glutathione  (cytosol)
   Genes: GSTA4

114. (reversible) (No15)
   2.0276e-07 prot_Q16772 + pmet_HMR_2072_REV => 2-hydroxyestrone-4-S-glutathione  (cytosol)
   Genes: GSTA3

115. (reversible) (No16)
   2.0276e-07 prot_Q7RTV2 + pmet_HMR_2072_REV => 2-hydroxyestrone-4-S-glutathione  (cytosol)
   Genes: GSTA5

116. (reversible) (No17)
   2.0276e-07 prot_Q9Y2Q3 + pmet_HMR_2072_REV => 2-hydroxyestrone-4-S-glutathione  (cytosol)
   Genes: GSTK1

117. (reversible) (No18)
   2.0276e-07 prot_P28161 + pmet_HMR_2072_REV => 2-hydroxyestrone-4-S-glutathione  (cytosol)
   Genes: GSTM2

118. (reversible) (No19)
   2.0276e-07 prot_P08263 + pmet_HMR_2072_REV => 2-hydroxyestrone-4-S-glutathione  (cytosol)
   Genes: GSTA1

119. (reversible) (No20)
   2.0276e-07 prot_P09210 + pmet_HMR_2072_REV => 2-hydroxyestrone-4-S-glutathione  (cytosol)
   Genes: GSTA2

120. (No2)
   2.8935e-08 prot_Q9H4Y5 + pmet_HMR_2068 => estrone-2,3-quinone + GSH  (cytosol)
   Genes: GSTO2

121. (No3)
   2.8935e-08 prot_P09211 + pmet_HMR_2068 => estrone-2,3-quinone + GSH  (cytosol)
   Genes: GSTP1

122. (No4)
   2.8935e-08 prot_Q99735 + pmet_HMR_2068 => estrone-2,3-quinone + GSH  (cytosol)
   Genes: MGST2

123. (No5)
   2.8935e-08 prot_O43708 + pmet_HMR_2068 => estrone-2,3-quinone + GSH  (cytosol)
   Genes: GSTZ1

124. (No6)
   2.8935e-08 prot_P0CG30 + pmet_HMR_2068 => estrone-2,3-quinone + GSH  (cytosol)
   Genes: GSTT2B

125. (No7)
   2.8935e-08 prot_P09488 + pmet_HMR_2068 => estrone-2,3-quinone + GSH  (cytosol)
   Genes: GSTM1

126. (No8)
   2.8935e-08 prot_P46439 + pmet_HMR_2068 => estrone-2,3-quinone + GSH  (cytosol)
   Genes: GSTM5

127. (No9)
   2.8935e-08 prot_P21266 + pmet_HMR_2068 => estrone-2,3-quinone + GSH  (cytosol)
   Genes: GSTM3

128. (No10)
   2.8935e-08 prot_O14880 + pmet_HMR_2068 => estrone-2,3-quinone + GSH  (cytosol)
   Genes: MGST3

129. (No11)
   2.8935e-08 prot_P78417 + pmet_HMR_2068 => estrone-2,3-quinone + GSH  (cytosol)
   Genes: GSTO1

130. (No12)
   2.8935e-08 prot_O60760 + pmet_HMR_2068 => estrone-2,3-quinone + GSH  (cytosol)
   Genes: HPGDS

131. (No13)
   2.8935e-08 prot_Q03013 + pmet_HMR_2068 => estrone-2,3-quinone + GSH  (cytosol)
   Genes: GSTM4

132. (No14)
   2.8935e-08 prot_O15217 + pmet_HMR_2068 => estrone-2,3-quinone + GSH  (cytosol)
   Genes: GSTA4

133. (No15)
   2.8935e-08 prot_Q16772 + pmet_HMR_2068 => estrone-2,3-quinone + GSH  (cytosol)
   Genes: GSTA3

134. (No16)
   2.8935e-08 prot_Q7RTV2 + pmet_HMR_2068 => estrone-2,3-quinone + GSH  (cytosol)
   Genes: GSTA5

135. (No17)
   2.8935e-08 prot_Q9Y2Q3 + pmet_HMR_2068 => estrone-2,3-quinone + GSH  (cytosol)
   Genes: GSTK1

136. (No18)
   2.8935e-08 prot_P28161 + pmet_HMR_2068 => estrone-2,3-quinone + GSH  (cytosol)
   Genes: GSTM2

137. (No19)
   2.8935e-08 prot_P08263 + pmet_HMR_2068 => estrone-2,3-quinone + GSH  (cytosol)
   Genes: GSTA1

138. (No20)
   2.8935e-08 prot_P09210 + pmet_HMR_2068 => estrone-2,3-quinone + GSH  (cytosol)
   Genes: GSTA2

139. (reversible) (No2)
   2.0276e-07 prot_Q9H4Y5 + pmet_HMR_2068_REV => 2-hydroxyestrone-1-S-glutathione  (cytosol)
   Genes: GSTO2

140. (reversible) (No3)
   2.0276e-07 prot_P09211 + pmet_HMR_2068_REV => 2-hydroxyestrone-1-S-glutathione  (cytosol)
   Genes: GSTP1

141. (reversible) (No4)
   2.0276e-07 prot_Q99735 + pmet_HMR_2068_REV => 2-hydroxyestrone-1-S-glutathione  (cytosol)
   Genes: MGST2

142. (reversible) (No5)
   2.0276e-07 prot_O43708 + pmet_HMR_2068_REV => 2-hydroxyestrone-1-S-glutathione  (cytosol)
   Genes: GSTZ1

143. (reversible) (No6)
   2.0276e-07 prot_P0CG30 + pmet_HMR_2068_REV => 2-hydroxyestrone-1-S-glutathione  (cytosol)
   Genes: GSTT2B

144. (reversible) (No7)
   2.0276e-07 prot_P09488 + pmet_HMR_2068_REV => 2-hydroxyestrone-1-S-glutathione  (cytosol)
   Genes: GSTM1

145. (reversible) (No8)
   2.0276e-07 prot_P46439 + pmet_HMR_2068_REV => 2-hydroxyestrone-1-S-glutathione  (cytosol)
   Genes: GSTM5

146. (reversible) (No9)
   2.0276e-07 prot_P21266 + pmet_HMR_2068_REV => 2-hydroxyestrone-1-S-glutathione  (cytosol)
   Genes: GSTM3

147. (reversible) (No10)
   2.0276e-07 prot_O14880 + pmet_HMR_2068_REV => 2-hydroxyestrone-1-S-glutathione  (cytosol)
   Genes: MGST3

148. (reversible) (No11)
   2.0276e-07 prot_P78417 + pmet_HMR_2068_REV => 2-hydroxyestrone-1-S-glutathione  (cytosol)
   Genes: GSTO1

149. (reversible) (No12)
   2.0276e-07 prot_O60760 + pmet_HMR_2068_REV => 2-hydroxyestrone-1-S-glutathione  (cytosol)
   Genes: HPGDS

150. (reversible) (No13)
   2.0276e-07 prot_Q03013 + pmet_HMR_2068_REV => 2-hydroxyestrone-1-S-glutathione  (cytosol)
   Genes: GSTM4

151. (reversible) (No14)
   2.0276e-07 prot_O15217 + pmet_HMR_2068_REV => 2-hydroxyestrone-1-S-glutathione  (cytosol)
   Genes: GSTA4

152. (reversible) (No15)
   2.0276e-07 prot_Q16772 + pmet_HMR_2068_REV => 2-hydroxyestrone-1-S-glutathione  (cytosol)
   Genes: GSTA3

153. (reversible) (No16)
   2.0276e-07 prot_Q7RTV2 + pmet_HMR_2068_REV => 2-hydroxyestrone-1-S-glutathione  (cytosol)
   Genes: GSTA5

154. (reversible) (No17)
   2.0276e-07 prot_Q9Y2Q3 + pmet_HMR_2068_REV => 2-hydroxyestrone-1-S-glutathione  (cytosol)
   Genes: GSTK1

155. (reversible) (No18)
   2.0276e-07 prot_P28161 + pmet_HMR_2068_REV => 2-hydroxyestrone-1-S-glutathione  (cytosol)
   Genes: GSTM2

156. (reversible) (No19)
   2.0276e-07 prot_P08263 + pmet_HMR_2068_REV => 2-hydroxyestrone-1-S-glutathione  (cytosol)
   Genes: GSTA1

157. (reversible) (No20)
   2.0276e-07 prot_P09210 + pmet_HMR_2068_REV => 2-hydroxyestrone-1-S-glutathione  (cytosol)
   Genes: GSTA2

158. (reversible) (No2)
   2.8935e-08 prot_Q9H4Y5 + pmet_HMR_2095_REV => 17beta-estradiol-3,4-quinone + GSH  (cytosol)
   Genes: GSTO2

159. (reversible) (No3)
   2.8935e-08 prot_P09211 + pmet_HMR_2095_REV => 17beta-estradiol-3,4-quinone + GSH  (cytosol)
   Genes: GSTP1

160. (reversible) (No4)
   2.8935e-08 prot_Q99735 + pmet_HMR_2095_REV => 17beta-estradiol-3,4-quinone + GSH  (cytosol)
   Genes: MGST2

161. (reversible) (No5)
   2.8935e-08 prot_O43708 + pmet_HMR_2095_REV => 17beta-estradiol-3,4-quinone + GSH  (cytosol)
   Genes: GSTZ1

162. (reversible) (No6)
   2.8935e-08 prot_P0CG30 + pmet_HMR_2095_REV => 17beta-estradiol-3,4-quinone + GSH  (cytosol)
   Genes: GSTT2B

163. (reversible) (No7)
   2.8935e-08 prot_P09488 + pmet_HMR_2095_REV => 17beta-estradiol-3,4-quinone + GSH  (cytosol)
   Genes: GSTM1

164. (reversible) (No8)
   2.8935e-08 prot_P46439 + pmet_HMR_2095_REV => 17beta-estradiol-3,4-quinone + GSH  (cytosol)
   Genes: GSTM5

165. (reversible) (No9)
   2.8935e-08 prot_P21266 + pmet_HMR_2095_REV => 17beta-estradiol-3,4-quinone + GSH  (cytosol)
   Genes: GSTM3

166. (reversible) (No10)
   2.8935e-08 prot_O14880 + pmet_HMR_2095_REV => 17beta-estradiol-3,4-quinone + GSH  (cytosol)
   Genes: MGST3

167. (reversible) (No11)
   2.8935e-08 prot_P78417 + pmet_HMR_2095_REV => 17beta-estradiol-3,4-quinone + GSH  (cytosol)
   Genes: GSTO1

168. (reversible) (No12)
   2.8935e-08 prot_O60760 + pmet_HMR_2095_REV => 17beta-estradiol-3,4-quinone + GSH  (cytosol)
   Genes: HPGDS

169. (reversible) (No13)
   2.8935e-08 prot_Q03013 + pmet_HMR_2095_REV => 17beta-estradiol-3,4-quinone + GSH  (cytosol)
   Genes: GSTM4

170. (reversible) (No14)
   2.8935e-08 prot_O15217 + pmet_HMR_2095_REV => 17beta-estradiol-3,4-quinone + GSH  (cytosol)
   Genes: GSTA4

171. (reversible) (No15)
   2.8935e-08 prot_Q16772 + pmet_HMR_2095_REV => 17beta-estradiol-3,4-quinone + GSH  (cytosol)
   Genes: GSTA3

172. (reversible) (No16)
   2.8935e-08 prot_Q7RTV2 + pmet_HMR_2095_REV => 17beta-estradiol-3,4-quinone + GSH  (cytosol)
   Genes: GSTA5

173. (reversible) (No17)
   2.8935e-08 prot_Q9Y2Q3 + pmet_HMR_2095_REV => 17beta-estradiol-3,4-quinone + GSH  (cytosol)
   Genes: GSTK1

174. (reversible) (No18)
   2.8935e-08 prot_P28161 + pmet_HMR_2095_REV => 17beta-estradiol-3,4-quinone + GSH  (cytosol)
   Genes: GSTM2

175. (reversible) (No19)
   2.8935e-08 prot_P08263 + pmet_HMR_2095_REV => 17beta-estradiol-3,4-quinone + GSH  (cytosol)
   Genes: GSTA1

176. (reversible) (No20)
   2.8935e-08 prot_P09210 + pmet_HMR_2095_REV => 17beta-estradiol-3,4-quinone + GSH  (cytosol)
   Genes: GSTA2

177. (No2)
   2.0276e-07 prot_Q9H4Y5 + pmet_HMR_2095 => 4-hydroxy-17beta-estradiol-2-S-glutathione  (cytosol)
   Genes: GSTO2

178. (No3)
   2.0276e-07 prot_P09211 + pmet_HMR_2095 => 4-hydroxy-17beta-estradiol-2-S-glutathione  (cytosol)
   Genes: GSTP1

179. (No4)
   2.0276e-07 prot_Q99735 + pmet_HMR_2095 => 4-hydroxy-17beta-estradiol-2-S-glutathione  (cytosol)
   Genes: MGST2

180. (No5)
   2.0276e-07 prot_O43708 + pmet_HMR_2095 => 4-hydroxy-17beta-estradiol-2-S-glutathione  (cytosol)
   Genes: GSTZ1

181. (No6)
   2.0276e-07 prot_P0CG30 + pmet_HMR_2095 => 4-hydroxy-17beta-estradiol-2-S-glutathione  (cytosol)
   Genes: GSTT2B

182. (No7)
   2.0276e-07 prot_P09488 + pmet_HMR_2095 => 4-hydroxy-17beta-estradiol-2-S-glutathione  (cytosol)
   Genes: GSTM1

183. (No8)
   2.0276e-07 prot_P46439 + pmet_HMR_2095 => 4-hydroxy-17beta-estradiol-2-S-glutathione  (cytosol)
   Genes: GSTM5

184. (No9)
   2.0276e-07 prot_P21266 + pmet_HMR_2095 => 4-hydroxy-17beta-estradiol-2-S-glutathione  (cytosol)
   Genes: GSTM3

185. (No10)
   2.0276e-07 prot_O14880 + pmet_HMR_2095 => 4-hydroxy-17beta-estradiol-2-S-glutathione  (cytosol)
   Genes: MGST3

186. (No11)
   2.0276e-07 prot_P78417 + pmet_HMR_2095 => 4-hydroxy-17beta-estradiol-2-S-glutathione  (cytosol)
   Genes: GSTO1

187. (No12)
   2.0276e-07 prot_O60760 + pmet_HMR_2095 => 4-hydroxy-17beta-estradiol-2-S-glutathione  (cytosol)
   Genes: HPGDS

188. (No13)
   2.0276e-07 prot_Q03013 + pmet_HMR_2095 => 4-hydroxy-17beta-estradiol-2-S-glutathione  (cytosol)
   Genes: GSTM4

189. (No14)
   2.0276e-07 prot_O15217 + pmet_HMR_2095 => 4-hydroxy-17beta-estradiol-2-S-glutathione  (cytosol)
   Genes: GSTA4

190. (No15)
   2.0276e-07 prot_Q16772 + pmet_HMR_2095 => 4-hydroxy-17beta-estradiol-2-S-glutathione  (cytosol)
   Genes: GSTA3

191. (No16)
   2.0276e-07 prot_Q7RTV2 + pmet_HMR_2095 => 4-hydroxy-17beta-estradiol-2-S-glutathione  (cytosol)
   Genes: GSTA5

192. (No17)
   2.0276e-07 prot_Q9Y2Q3 + pmet_HMR_2095 => 4-hydroxy-17beta-estradiol-2-S-glutathione  (cytosol)
   Genes: GSTK1

193. (No18)
   2.0276e-07 prot_P28161 + pmet_HMR_2095 => 4-hydroxy-17beta-estradiol-2-S-glutathione  (cytosol)
   Genes: GSTM2

194. (No19)
   2.0276e-07 prot_P08263 + pmet_HMR_2095 => 4-hydroxy-17beta-estradiol-2-S-glutathione  (cytosol)
   Genes: GSTA1

195. (No20)
   2.0276e-07 prot_P09210 + pmet_HMR_2095 => 4-hydroxy-17beta-estradiol-2-S-glutathione  (cytosol)
   Genes: GSTA2

196. (reversible) (No2)
   2.8935e-08 prot_Q9H4Y5 + pmet_HMR_2110_REV => 17beta-estradiol-2,3-quinone + GSH  (cytosol)
   Genes: GSTO2

197. (reversible) (No3)
   2.8935e-08 prot_P09211 + pmet_HMR_2110_REV => 17beta-estradiol-2,3-quinone + GSH  (cytosol)
   Genes: GSTP1

198. (reversible) (No4)
   2.8935e-08 prot_Q99735 + pmet_HMR_2110_REV => 17beta-estradiol-2,3-quinone + GSH  (cytosol)
   Genes: MGST2

199. (reversible) (No5)
   2.8935e-08 prot_O43708 + pmet_HMR_2110_REV => 17beta-estradiol-2,3-quinone + GSH  (cytosol)
   Genes: GSTZ1

200. (reversible) (No6)
   2.8935e-08 prot_P0CG30 + pmet_HMR_2110_REV => 17beta-estradiol-2,3-quinone + GSH  (cytosol)
   Genes: GSTT2B

201. (reversible) (No7)
   2.8935e-08 prot_P09488 + pmet_HMR_2110_REV => 17beta-estradiol-2,3-quinone + GSH  (cytosol)
   Genes: GSTM1

202. (reversible) (No8)
   2.8935e-08 prot_P46439 + pmet_HMR_2110_REV => 17beta-estradiol-2,3-quinone + GSH  (cytosol)
   Genes: GSTM5

203. (reversible) (No9)
   2.8935e-08 prot_P21266 + pmet_HMR_2110_REV => 17beta-estradiol-2,3-quinone + GSH  (cytosol)
   Genes: GSTM3

204. (reversible) (No10)
   2.8935e-08 prot_O14880 + pmet_HMR_2110_REV => 17beta-estradiol-2,3-quinone + GSH  (cytosol)
   Genes: MGST3

205. (reversible) (No11)
   2.8935e-08 prot_P78417 + pmet_HMR_2110_REV => 17beta-estradiol-2,3-quinone + GSH  (cytosol)
   Genes: GSTO1

206. (reversible) (No12)
   2.8935e-08 prot_O60760 + pmet_HMR_2110_REV => 17beta-estradiol-2,3-quinone + GSH  (cytosol)
   Genes: HPGDS

207. (reversible) (No13)
   2.8935e-08 prot_Q03013 + pmet_HMR_2110_REV => 17beta-estradiol-2,3-quinone + GSH  (cytosol)
   Genes: GSTM4

208. (reversible) (No14)
   2.8935e-08 prot_O15217 + pmet_HMR_2110_REV => 17beta-estradiol-2,3-quinone + GSH  (cytosol)
   Genes: GSTA4

209. (reversible) (No15)
   2.8935e-08 prot_Q16772 + pmet_HMR_2110_REV => 17beta-estradiol-2,3-quinone + GSH  (cytosol)
   Genes: GSTA3

210. (reversible) (No16)
   2.8935e-08 prot_Q7RTV2 + pmet_HMR_2110_REV => 17beta-estradiol-2,3-quinone + GSH  (cytosol)
   Genes: GSTA5

211. (reversible) (No17)
   2.8935e-08 prot_Q9Y2Q3 + pmet_HMR_2110_REV => 17beta-estradiol-2,3-quinone + GSH  (cytosol)
   Genes: GSTK1

212. (reversible) (No18)
   2.8935e-08 prot_P28161 + pmet_HMR_2110_REV => 17beta-estradiol-2,3-quinone + GSH  (cytosol)
   Genes: GSTM2

213. (reversible) (No19)
   2.8935e-08 prot_P08263 + pmet_HMR_2110_REV => 17beta-estradiol-2,3-quinone + GSH  (cytosol)
   Genes: GSTA1

214. (reversible) (No20)
   2.8935e-08 prot_P09210 + pmet_HMR_2110_REV => 17beta-estradiol-2,3-quinone + GSH  (cytosol)
   Genes: GSTA2

215. (No2)
   2.0276e-07 prot_Q9H4Y5 + pmet_HMR_2110 => 2-hydroxy-17beta-estradiol-1-S-glutathione  (cytosol)
   Genes: GSTO2

216. (No3)
   2.0276e-07 prot_P09211 + pmet_HMR_2110 => 2-hydroxy-17beta-estradiol-1-S-glutathione  (cytosol)
   Genes: GSTP1

217. (No4)
   2.0276e-07 prot_Q99735 + pmet_HMR_2110 => 2-hydroxy-17beta-estradiol-1-S-glutathione  (cytosol)
   Genes: MGST2

218. (No5)
   2.0276e-07 prot_O43708 + pmet_HMR_2110 => 2-hydroxy-17beta-estradiol-1-S-glutathione  (cytosol)
   Genes: GSTZ1

219. (No6)
   2.0276e-07 prot_P0CG30 + pmet_HMR_2110 => 2-hydroxy-17beta-estradiol-1-S-glutathione  (cytosol)
   Genes: GSTT2B

220. (No7)
   2.0276e-07 prot_P09488 + pmet_HMR_2110 => 2-hydroxy-17beta-estradiol-1-S-glutathione  (cytosol)
   Genes: GSTM1

221. (No8)
   2.0276e-07 prot_P46439 + pmet_HMR_2110 => 2-hydroxy-17beta-estradiol-1-S-glutathione  (cytosol)
   Genes: GSTM5

222. (No9)
   2.0276e-07 prot_P21266 + pmet_HMR_2110 => 2-hydroxy-17beta-estradiol-1-S-glutathione  (cytosol)
   Genes: GSTM3

223. (No10)
   2.0276e-07 prot_O14880 + pmet_HMR_2110 => 2-hydroxy-17beta-estradiol-1-S-glutathione  (cytosol)
   Genes: MGST3

224. (No11)
   2.0276e-07 prot_P78417 + pmet_HMR_2110 => 2-hydroxy-17beta-estradiol-1-S-glutathione  (cytosol)
   Genes: GSTO1

225. (No12)
   2.0276e-07 prot_O60760 + pmet_HMR_2110 => 2-hydroxy-17beta-estradiol-1-S-glutathione  (cytosol)
   Genes: HPGDS

226. (No13)
   2.0276e-07 prot_Q03013 + pmet_HMR_2110 => 2-hydroxy-17beta-estradiol-1-S-glutathione  (cytosol)
   Genes: GSTM4

227. (No14)
   2.0276e-07 prot_O15217 + pmet_HMR_2110 => 2-hydroxy-17beta-estradiol-1-S-glutathione  (cytosol)
   Genes: GSTA4

228. (No15)
   2.0276e-07 prot_Q16772 + pmet_HMR_2110 => 2-hydroxy-17beta-estradiol-1-S-glutathione  (cytosol)
   Genes: GSTA3

229. (No16)
   2.0276e-07 prot_Q7RTV2 + pmet_HMR_2110 => 2-hydroxy-17beta-estradiol-1-S-glutathione  (cytosol)
   Genes: GSTA5

230. (No17)
   2.0276e-07 prot_Q9Y2Q3 + pmet_HMR_2110 => 2-hydroxy-17beta-estradiol-1-S-glutathione  (cytosol)
   Genes: GSTK1

231. (No18)
   2.0276e-07 prot_P28161 + pmet_HMR_2110 => 2-hydroxy-17beta-estradiol-1-S-glutathione  (cytosol)
   Genes: GSTM2

232. (No19)
   2.0276e-07 prot_P08263 + pmet_HMR_2110 => 2-hydroxy-17beta-estradiol-1-S-glutathione  (cytosol)
   Genes: GSTA1

233. (No20)
   2.0276e-07 prot_P09210 + pmet_HMR_2110 => 2-hydroxy-17beta-estradiol-1-S-glutathione  (cytosol)
   Genes: GSTA2

234. (reversible) (No2)
   2.8935e-08 prot_Q9H4Y5 + pmet_HMR_2106_REV => 17beta-estradiol-2,3-quinone + GSH  (cytosol)
   Genes: GSTO2

235. (reversible) (No3)
   2.8935e-08 prot_P09211 + pmet_HMR_2106_REV => 17beta-estradiol-2,3-quinone + GSH  (cytosol)
   Genes: GSTP1

236. (reversible) (No4)
   2.8935e-08 prot_Q99735 + pmet_HMR_2106_REV => 17beta-estradiol-2,3-quinone + GSH  (cytosol)
   Genes: MGST2

237. (reversible) (No5)
   2.8935e-08 prot_O43708 + pmet_HMR_2106_REV => 17beta-estradiol-2,3-quinone + GSH  (cytosol)
   Genes: GSTZ1

238. (reversible) (No6)
   2.8935e-08 prot_P0CG30 + pmet_HMR_2106_REV => 17beta-estradiol-2,3-quinone + GSH  (cytosol)
   Genes: GSTT2B

239. (reversible) (No7)
   2.8935e-08 prot_P09488 + pmet_HMR_2106_REV => 17beta-estradiol-2,3-quinone + GSH  (cytosol)
   Genes: GSTM1

240. (reversible) (No8)
   2.8935e-08 prot_P46439 + pmet_HMR_2106_REV => 17beta-estradiol-2,3-quinone + GSH  (cytosol)
   Genes: GSTM5

241. (reversible) (No9)
   2.8935e-08 prot_P21266 + pmet_HMR_2106_REV => 17beta-estradiol-2,3-quinone + GSH  (cytosol)
   Genes: GSTM3

242. (reversible) (No10)
   2.8935e-08 prot_O14880 + pmet_HMR_2106_REV => 17beta-estradiol-2,3-quinone + GSH  (cytosol)
   Genes: MGST3

243. (reversible) (No11)
   2.8935e-08 prot_P78417 + pmet_HMR_2106_REV => 17beta-estradiol-2,3-quinone + GSH  (cytosol)
   Genes: GSTO1

244. (reversible) (No12)
   2.8935e-08 prot_O60760 + pmet_HMR_2106_REV => 17beta-estradiol-2,3-quinone + GSH  (cytosol)
   Genes: HPGDS

245. (reversible) (No13)
   2.8935e-08 prot_Q03013 + pmet_HMR_2106_REV => 17beta-estradiol-2,3-quinone + GSH  (cytosol)
   Genes: GSTM4

246. (reversible) (No14)
   2.8935e-08 prot_O15217 + pmet_HMR_2106_REV => 17beta-estradiol-2,3-quinone + GSH  (cytosol)
   Genes: GSTA4

Subsystem: Estrogen metabolism